38626 (GEMsforTrophicLevels): Fatty acid elongation (even-chain)
Organism: Phascolarctos cinereus
20 reactions and 23 genes.

1. Very-Long-Chain 3-Oxoacyl Coenzyme A Synthase (HMR_2190), EC 2.3.1.199
   H+ + malonyl-CoA + palmitoyl-CoA => 3-oxooctadecanoyl-CoA + CO2 + CoA  (cytosol)
   Genes: ELOVL5 or ELOVL1 or ELOVL7 or ELOVL3 or LOC110204038 or LOC110203716 or ENSPCIG00000031898 or ELOVL4 or LOC110197846 or LOC110204371 or ENSPCIG00000033622 or ENSPCIG00000033630 or ELOVL2 or ENSPCIG00000037110
   Evidence: PMID 16564093, 19505953, 17583696, 12032166, 11567032

2. HMR_2191, EC 1.1.1.330
   3-oxooctadecanoyl-CoA + H+ + NADPH => 3-hydroxyoctadecanoyl-CoA + NADP+  (cytosol)
   Genes: HSD17B12
   Evidence: PMID 10479480, 12482854

3. Very-Long-Chain (3R)-3-Hydroxyacyl Coenzyme A Dehydratase (HMR_2193), EC 4.2.1.134
   3-hydroxyoctadecanoyl-CoA => (2E)-octadecenoyl-CoA + H2O  (cytosol)
   Genes: HACD2 or HACD3 or HACD1 or HACD4 or HIGD2A
   Evidence: PMID 16564093, 4379659

4. HMR_2194, EC 1.3.1.93
   (2E)-octadecenoyl-CoA + H+ + NADPH => NADP+ + stearoyl-CoA  (cytosol)
   Genes: TECRL or ENSPCIG00000019275 or TECR
   Evidence: PMID 12482854, 10479480

5. HMR_2201, EC 2.3.1.199
   H+ + malonyl-CoA + stearoyl-CoA => 3-oxoeicosanoyl-CoA + CO2 + CoA  (cytosol)
   Genes: ELOVL5 or ELOVL1 or ELOVL7 or ELOVL3 or LOC110204038 or LOC110203716 or ENSPCIG00000031898 or ELOVL4 or LOC110197846 or LOC110204371 or ENSPCIG00000033622 or ENSPCIG00000033630 or ELOVL2 or ENSPCIG00000037110
   Evidence: PMID 10479480

6. HMR_2202, EC 1.1.1.330
   3-oxoeicosanoyl-CoA + H+ + NADPH => 3-hydroxyeicosanoyl-CoA + NADP+  (cytosol)
   Genes: HSD17B12
   Evidence: PMID 10479480

7. HMR_2203, EC 4.2.1.134
   3-hydroxyeicosanoyl-CoA => (2E)-eicosenoyl-CoA + H2O  (cytosol)
   Genes: HACD2 or HACD3 or HACD1 or HACD4 or HIGD2A
   Evidence: PMID 10479480

8. HMR_2204, EC 1.3.1.93
   (2E)-eicosenoyl-CoA + H+ + NADPH => eicosanoyl-CoA + NADP+  (cytosol)
   Genes: TECRL or ENSPCIG00000019275 or TECR
   Evidence: PMID 10479480

9. HMR_2205, EC 2.3.1.199
   eicosanoyl-CoA + H+ + malonyl-CoA => 3-oxodocosanoyl-CoA + CO2 + CoA  (cytosol)
   Genes: ELOVL5 or ELOVL1 or ELOVL7 or ELOVL3 or LOC110204038 or LOC110203716 or ENSPCIG00000031898 or ELOVL4 or LOC110197846 or LOC110204371 or ENSPCIG00000033622 or ENSPCIG00000033630 or ELOVL2 or ENSPCIG00000037110
   Evidence: PMID 10479480, 19826053

10. HMR_2208, EC 1.1.1.330
   3-oxodocosanoyl-CoA + H+ + NADPH => 3-hydroxydocosanoyl-CoA + NADP+  (cytosol)
   Genes: HSD17B12
   Evidence: PMID 10479480

11. HMR_2209, EC 4.2.1.134
   3-hydroxydocosanoyl-CoA => (2E)-docosenoyl-CoA + H2O  (cytosol)
   Genes: HACD2 or HACD3 or HACD1 or HACD4 or HIGD2A
   Evidence: PMID 10479480

12. Very-Long-Chain Enoyl Coenzyme A Reductase (HMR_2210), EC 1.3.1.93
   (2E)-docosenoyl-CoA + H+ + NADPH => docosanoyl-CoA + NADP+  (cytosol)
   Genes: TECRL or ENSPCIG00000019275 or TECR
   Evidence: PMID 10479480

13. Very-Long-Chain 3-Oxoacyl Coenzyme A Synthase (HMR_2211), EC 2.3.1.199
   docosanoyl-CoA + H+ + malonyl-CoA => 3-oxotetracosanoyl-CoA + CO2 + CoA  (cytosol)
   Genes: ELOVL5 or ELOVL1 or ELOVL7 or ELOVL3 or LOC110204038 or LOC110203716 or ENSPCIG00000031898 or ELOVL4 or LOC110197846 or LOC110204371 or ENSPCIG00000033622 or ENSPCIG00000033630 or ELOVL2 or ENSPCIG00000037110
   Evidence: PMID 10479480

14. HMR_2212, EC 1.1.1.330
   3-oxotetracosanoyl-CoA + H+ + NADPH => 3-hydroxytetracosanoyl-CoA + NADP+  (cytosol)
   Genes: HSD17B12
   Evidence: PMID 10479480

15. HMR_2213, EC 4.2.1.134
   3-hydroxytetracosanoyl-CoA => (2E)-tetracosenoyl-CoA + H2O  (cytosol)
   Genes: HACD2 or HACD3 or HACD1 or HACD4 or HIGD2A
   Evidence: PMID 10479480

16. HMR_2214, EC 1.3.1.93
   (2E)-tetracosenoyl-CoA + H+ + NADPH => NADP+ + tetracosanoyl-CoA  (cytosol)
   Genes: TECRL or ENSPCIG00000019275 or TECR
   Evidence: PMID 10479480

17. Very-Long-Chain 3-Oxoacyl Coenzyme A Synthase (HMR_2215), EC 2.3.1.199
   H+ + malonyl-CoA + tetracosanoyl-CoA => 3-oxohexacosanoyl-CoA + CO2 + CoA  (cytosol)
   Genes: ELOVL5 or ELOVL1 or ELOVL7 or ELOVL3 or LOC110204038 or LOC110203716 or ENSPCIG00000031898 or ELOVL4 or LOC110197846 or LOC110204371 or ENSPCIG00000033622 or ENSPCIG00000033630 or ELOVL2 or ENSPCIG00000037110
   Evidence: PMID 18728184, 16036915

18. Very-Long-Chain 3-Oxoacyl Coenzyme A Reductase (HMR_2217), EC 1.1.1.330
   3-oxohexacosanoyl-CoA + H+ + NADPH => 3-hydroxyhexacosanoyl-CoA + NADP+  (cytosol)
   Genes: HSD17B12

19. Very-Long-Chain (3R)-3-Hydroxyacyl Coenzyme A Dehydratase (HMR_2218), EC 4.2.1.134
   3-hydroxyhexacosanoyl-CoA => (2E)-hexacosenoyl-CoA + H2O  (cytosol)
   Genes: HACD2 or HACD3 or HACD1 or HACD4 or HIGD2A

20. Very-Long-Chain Enoyl Coenzyme A Reductase (HMR_2219), EC 1.3.1.93
   (2E)-hexacosenoyl-CoA + H+ + NADPH => hexacosanoyl-CoA + NADP+  (cytosol)
   Genes: TECRL or ENSPCIG00000019275 or TECR

Genes: ELOVL5, ELOVL1, ELOVL7, ELOVL3, LOC110204038, LOC110203716, ENSPCIG00000031898, ELOVL4, LOC110197846, LOC110204371, ENSPCIG00000033622, ENSPCIG00000033630, ELOVL2, ENSPCIG00000037110, HSD17B12, HACD2, HACD3, HACD1, HACD4, HIGD2A, TECRL, ENSPCIG00000019275, TECR